Cell cycle organisation > DNA replication > preinitiation > origin recognition complex > component ORC3
Fragaria vesca, MapMan bin assignment (PLAZA 5.0)

Identifier: 13.2.1.1.3
Parent bin: Cell cycle organisation > DNA replication > preinitiation > origin recognition complex

Genes assigned to this bin (1):
- FvH4_7g34260
